Chondroitin sulfate biosynthesis in Strongyloides ratti

Class: Glycan metabolism. Proteins placed by automatic annotation (unreviewed entries).

Member: protein xylosyltransferase (EC 2.4.2.26). Genes: SRAE_1000117400 (A0A090L464)
  L-seryl-[protein] + UDP-alpha-D-xylose = 3-O-(beta-D-xylosyl)-L-seryl-[protein] + UDP + H(+) [RHEA:50192]
